# C5-Branched dibasic acid metabolism - Paenibacillus borealis
KEGG pathway pbd00660
Organism: Paenibacillus borealis (Prokaryotes > Bacteria > Bacilli > Paenibacillus)
Derived from the reference map by orthology, which does not show that the pathway is active here.
Class: Metabolism > Carbohydrate metabolism

Isoleucine biosynthesis, pyruvate => 2-oxobutanoate (module M00535, partly present):
Step 1: Pyruvate => (R)-2-Methylmalate. Reaction R07399. No gene is listed for this step.
Step 2: (R)-2-Methylmalate <=> 2-Methylmaleate. (R)-2-Methylmalate <=> 2-Methylmaleate + H2O (R03896, EC 4.2.1.35). Catalysed by 3-isopropylmalate/(R)-2-methylmalate dehydratase large subunit: PBOR_23025; 3-isopropylmalate/(R)-2-methylmalate dehydratase small subunit: PBOR_23020.
Step 3: 2-Methylmaleate <=> D-erythro-3-Methylmalate. 2-Methylmaleate + H2O <=> D-erythro-3-Methylmalate (R03898, EC 4.2.1.35). Catalysed by 3-isopropylmalate/(R)-2-methylmalate dehydratase large subunit: PBOR_23025; 3-isopropylmalate/(R)-2-methylmalate dehydratase small subunit: PBOR_23020.
Step 4: D-erythro-3-Methylmalate <=> 2-Oxobutanoate. 2-Oxobutanoate + CO2 + NADH + H+ <=> D-erythro-3-Methylmalate + NAD+ (R00994, EC 1.1.1.85). Catalysed by 3-isopropylmalate dehydrogenase: PBOR_07840.

Further reactions:
  Pyruvate => (S)-2-Acetolactate. (S)-2-Acetolactate + CO2 <=> 2 Pyruvate (R00226, EC 2.2.1.6). Catalysed by acetolactate synthase I/II/III large subunit: PBOR_07785, PBOR_23485; acetolactate synthase I/III small subunit: PBOR_07790.
  Itaconate <=> Itaconyl-CoA. ATP + Itaconate + CoA <=> ADP + Orthophosphate + Itaconyl-CoA (R02404, EC 6.2.1.5). Catalysed by succinyl-CoA synthetase alpha subunit: PBOR_21545; succinyl-CoA synthetase beta subunit: sucC (PBOR_21550).
